Organism: Probosciger aterrimus. Proteins placed by automatic annotation (unreviewed entries).

Sub-pathway: (S)-allantoin from urate
Step 1 of 3: factor independent urate hydroxylase (EC 1.7.3.3). Genes: Uox (PROATE_R11556, A0A7K5FQY8)
  urate + O2 + H2O = 5-hydroxyisourate + H2O2 [RHEA:21368]

Pathway: urate degradation (purine metabolism) in Probosciger aterrimus.
